Pentose phosphate pathway in Ascaris lumbricoides

Class: Carbohydrate degradation. Proteins placed by automatic annotation (unreviewed entries).

Sub-pathway: D-ribose 5-phosphate from D-ribulose 5-phosphate (non-oxidative stage)
Step 1 of 1: ribose-5-phosphate isomerase (EC 5.3.1.6). Genes: A0A0M3I540
  aldehydo-D-ribose 5-phosphate = D-ribulose 5-phosphate [RHEA:14657]

Sub-pathway: D-glyceraldehyde 3-phosphate and beta-D-fructose 6-phosphate from D-ribose 5-phosphate and D-xylulose 5-phosphate (non-oxidative stage)
Step 2 of 3: transaldolase (EC 2.2.1.2). Genes: A0A0M3IHF9
  D-sedoheptulose 7-phosphate + D-glyceraldehyde 3-phosphate = D-erythrose 4-phosphate + beta-D-fructose 6-phosphate [RHEA:17053]

Sub-pathway: D-ribulose 5-phosphate from D-glucose 6-phosphate (oxidative stage)
Step 1 of 3: glucose-6-phosphate dehydrogenase (NADP(+)) (EC 1.1.1.49); glucose-6-phosphate dehydrogenase [NAD(P)(+)] (EC 1.1.1.363). Genes: A0A0M3HHK9
  D-glucose 6-phosphate + NADP(+) = 6-phospho-D-glucono-1,5-lactone + NADPH + H(+) [RHEA:15841]

Not placed at a step:
Other members. Genes: A0A0M3HUZ4
